MapMan bin: Photosynthesis > photophosphorylation > chlororespiration > NADH dehydrogenase-like (NDH) complex > assembly and maintenance
Species: Actinidia chinensis
Database: MapMan bin assignment (PLAZA 5.0)
Identifier: 1.1.8.1.6
Parent bin: Photosynthesis > photophosphorylation > chlororespiration > NADH dehydrogenase-like (NDH) complex
Child terms with annotated genes: Photosynthesis > photophosphorylation > chlororespiration > NADH dehydrogenase-like (NDH) complex > assembly and maintenance > ndhA-specific mRNA splicing factor (1); Photosynthesis > photophosphorylation > chlororespiration > NADH dehydrogenase-like (NDH) complex > assembly and maintenance > assembly factor (CRR9) (2); Photosynthesis > photophosphorylation > chlororespiration > NADH dehydrogenase-like (NDH) complex > assembly and maintenance > assembly factor (PQL3) (1); Photosynthesis > photophosphorylation > chlororespiration > NADH dehydrogenase-like (NDH) complex > assembly and maintenance > Cpn60 chaperonin heterodimer (4); Photosynthesis > photophosphorylation > chlororespiration > NADH dehydrogenase-like (NDH) complex > assembly and maintenance > assembly factor (CRR1) (2); Photosynthesis > photophosphorylation > chlororespiration > NADH dehydrogenase-like (NDH) complex > assembly and maintenance > assembly factor (CRR3) (1); Photosynthesis > photophosphorylation > chlororespiration > NADH dehydrogenase-like (NDH) complex > assembly and maintenance > assembly factor (CRR6) (1); Photosynthesis > photophosphorylation > chlororespiration > NADH dehydrogenase-like (NDH) complex > assembly and maintenance > assembly factor (CRR7) (1); Photosynthesis > photophosphorylation > chlororespiration > NADH dehydrogenase-like (NDH) complex > assembly and maintenance > assembly factor (NDF5) (2); Photosynthesis > photophosphorylation > chlororespiration > NADH dehydrogenase-like (NDH) complex > assembly and maintenance > assembly factor (CRR42) (1)

Photosynthesis > photophosphorylation > chlororespiration > NADH dehydrogenase-like (NDH) complex > assembly and maintenance > ndhA-specific mRNA splicing factor (1):
- Actinidia22399

Photosynthesis > photophosphorylation > chlororespiration > NADH dehydrogenase-like (NDH) complex > assembly and maintenance > assembly factor (CRR9) (2):
Actinidia11813 Actinidia24054

Photosynthesis > photophosphorylation > chlororespiration > NADH dehydrogenase-like (NDH) complex > assembly and maintenance > assembly factor (PQL3) (1):
Actinidia04816

Photosynthesis > photophosphorylation > chlororespiration > NADH dehydrogenase-like (NDH) complex > assembly and maintenance > Cpn60 chaperonin heterodimer (4):
- Actinidia16236
- Actinidia20439
- Actinidia30178
- Actinidia39144

Photosynthesis > photophosphorylation > chlororespiration > NADH dehydrogenase-like (NDH) complex > assembly and maintenance > assembly factor (CRR1) (2):
- Actinidia32894
- Actinidia34080

Photosynthesis > photophosphorylation > chlororespiration > NADH dehydrogenase-like (NDH) complex > assembly and maintenance > assembly factor (CRR3) (1):
Actinidia36647

Photosynthesis > photophosphorylation > chlororespiration > NADH dehydrogenase-like (NDH) complex > assembly and maintenance > assembly factor (CRR6) (1):
Actinidia21919

Photosynthesis > photophosphorylation > chlororespiration > NADH dehydrogenase-like (NDH) complex > assembly and maintenance > assembly factor (CRR7) (1):
Actinidia17585

Photosynthesis > photophosphorylation > chlororespiration > NADH dehydrogenase-like (NDH) complex > assembly and maintenance > assembly factor (NDF5) (2):
Actinidia22086, Actinidia30556

Photosynthesis > photophosphorylation > chlororespiration > NADH dehydrogenase-like (NDH) complex > assembly and maintenance > assembly factor (CRR42) (1):
Actinidia22464
